Organism: Cellulomonas flavigena DSM 20109. Proteins placed by automatic annotation (unreviewed entries).

Sub-pathway: UDP from UMP (UMPK route)
Step 1 of 1: UMP kinase (EC 2.7.4.22). Genes: pyrH (Cfla_1486, D5UD47)
  UMP + ATP = UDP + ADP [RHEA:24400]

Sub-pathway: CTP from UDP
Step 2 of 2: CTP synthase (glutamine hydrolyzing) (EC 6.3.4.2). Genes: pyrG (Cfla_1664, D5UE03)
  UTP + L-glutamine + ATP + H2O = CTP + L-glutamate + ADP + phosphate + 2 H(+) [RHEA:26426]
  L-glutamine + H2O = L-glutamate + NH4(+) [RHEA:15889]
  UTP + NH4(+) + ATP = CTP + ADP + phosphate + 2 H(+) [RHEA:16597]

Pathway: CTP biosynthesis via de novo pathway (pyrimidine metabolism) in Cellulomonas flavigena DSM 20109.
